Aeromonas_bestiarum_S27_bc27_testmultiplegenomes (TheMEMOLab/SalmonMicrobialGenomeAtlas_SMGA): genome-scale metabolic model of Aeromonas bestiarum
File Aeromonas_bestiarum_S27_bc27_testmultiplegenomes.mat in the GitHub repository TheMEMOLab/SalmonMicrobialGenomeAtlas_SMGA.
Created by DEMETER, Molecular Systems Physiology group

The model has 1339 reactions, 1138 metabolites and 1086 genes. Metabolites by compartment: cytosol 1022, extracellular space 116.

Subsystems (reactions, genes):
- Glycerophospholipid metabolism: 152, 28
- Transport, extracellular: 142, 218
- Exchange/demand reaction: 125, 107
- Nucleotide interconversion: 84, 58
- Fatty acid synthesis: 82, 28
- Glycolysis/gluconeogenesis: 38, 42
- Cell wall biosynthesis: 33, 25
- Valine, leucine, and isoleucine metabolism: 32, 32
- Lipopolysaccharide biosynthesis: 30, 21
- Methionine and cysteine metabolism: 25, 27
- Glycine, serine, alanine, and threonine metabolism: 24, 34
- Folate metabolism: 23, 24
- Pyrimidine synthesis: 23, 11
- Ubiquinone and other terpenoid-quinone biosynthesis: 22, 17
- Pyruvate metabolism: 22, 43
- NAD metabolism: 21, 21
- Arginine and proline metabolism: 20, 19
- Reactions with no subsystem: 20, 55
- Pentose phosphate pathway: 19, 16
- Citric acid cycle: 18, 22
- Peptide metabolism: 18, 6
- Starch and sucrose metabolism: 16, 8
- Histidine metabolism: 15, 15
- Vitamin B6 metabolism: 14, 12
- Fatty acid oxidation: 14, 10
- Purine synthesis: 14, 12
- Pyrimidine catabolism: 13, 12
- Vitamin B12 metabolism: 13, 7
- Terpenoid backbone biosynthesis: 13, 9
- Phenylalanine metabolism: 13, 21
- Pentose and glucuronate interconversions: 12, 11
- CoA synthesis: 12, 8
- Purine catabolism: 12, 17
- Vitamin B2 metabolism: 12, 17
- Fructose and mannose metabolism: 12, 11
- Aminosugar metabolism: 11, 16
- Alanine and aspartate metabolism: 11, 21
- Tryptophan metabolism: 10, 11
- Glutamate metabolism: 10, 20
- Lysine metabolism: 10, 8
- Tyrosine metabolism: 9, 13
- Heme synthesis: 9, 11
- Butanoate metabolism: 8, 9
- Glutathione metabolism: 8, 12
- Propanoate metabolism: 8, 15
- Urea cycle: 7, 18
- Thiamine metabolism: 7, 4
- Galactose metabolism: 7, 9
- Biotin metabolism: 6, 6
- Sulfur metabolism: 6, 9
- Glyoxylate and dicarboxylate metabolism: 5, 10
- Beta-alanine metabolism: 4, 8
- Nucleotide salvage pathway: 4, 4
- Cholesterol metabolism: 4, 3
- Unassigned: 4, 3
- Oxidative phosphorylation: 3, 4
- Methane metabolism: 3, 2
- Nucleotide sugar metabolism: 3, 7
- Nitrogen metabolism: 3, 2
- Inositol phosphate metabolism: 3, 1
- ROS detoxification: 3, 4
- Tetrahydrobiopterin metabolism: 2, 2
- Histone phosphorylation: 2, 3
- Others: 2, 2
- Selenoamino acid metabolism: 2, 2
- Aminobenzoate degradation: 1, 3
- Miscellaneous: 1, 2
- Inorganic ion metabolism: 1, 1
- Geraniol degradation: 1, 1
- Biosynthesis of siderophore group nonribosomal peptides: 1, 4
- Benzoate degradation: 1, 2
- Lipoate metabolism: 1, 2